Gibberellin biosynthesis I (non C-3, non C-13 hydroxylation)

Organism: Musa acuminata
Source: Plant Reactome R-MAC-1119625; GO: gibberellin biosynthetic process (GO:0009686)

Inferred computationally, by protein orthology, from the curated rice pathway; names of forms and residue numbers follow that pathway's proteins.

Parent pathway: Hormone signaling, transport, and metabolism

Steps in order:

Reaction 1: GA12+O2+alpha-ketoglutarate->GA15+CO2+succinate
Inputs: GA12 + O2 + 2OG
Outputs: GA15 + CO2 + SUCCA
Location: cytosol
Where:
  GA12 = gibberellin A12
  2OG = 2-oxoglutarate(2-)
  GA15 = gibberellin A15 (diacid form)
  SUCCA = succinate(2-)
Next: step 2

Reaction 2: GA15+alpha-ketoglutarate+O2->GA24+succinate+CO2+H2O
Inputs: GA15 + 2OG + O2
Outputs: GA24 + SUCCA + CO2 + H2O
Location: cytosol
Enzyme or catalyst: gibberellin 20-oxidase, 2-oxoglutarate-dependent dioxygenase activity (EC 1.14.11)
Where:
  GA24 = gibberellin A24
  gibberellin 20-oxidase = any of Homologues of gibberellin 2-beta-dioxygenase 7 (LOC_OS07G01340.1), Ma06_g16360
  Homologues of gibberellin 2-beta-dioxygenase 7 (LOC_OS07G01340.1) = any of Ma06_g23720, Ma09_g11460
Next: step 4, step 3

Reaction 3: GA24+O2+alpha-ketoglutarate->GA9+CO2+succinate
Inputs: GA24 + O2 + 2OG
Outputs: GA9 + CO2 + SUCCA
Location: cytosol
Where:
  GA9 = gibberellin A9

Reaction 4: GA24+O2+alpha-ketoglutarate->GA25+CO2+succinate
Inputs: GA24 + O2 + 2OG
Outputs: GA25 + CO2 + SUCCA
Location: cytosol
Where:
  GA25 = gibberellin A25

Genes (3): Ma06_g16360, Ma06_g23720, Ma09_g11460